Fatty acid degradation - Clostridium diolis
KEGG pathway cdy00071
Organism: Clostridium diolis (Prokaryotes > Bacteria > Clostridia > Clostridium)
Projected from a reference pathway through KEGG orthologs, so not all of it need apply to this organism.
Class: Metabolism > Lipid metabolism

Reactions:
Hexanoyl-CoA => trans-Hex-2-enoyl-CoA. Hexanoyl-CoA + FAD <=> trans-Hex-2-enoyl-CoA + FADH2 (R04751, EC 1.3.8.1). Catalysed by butyryl-CoA dehydrogenase: F3K33_01625, F3K33_10110.
3-Oxohexanoyl-CoA <=> Butanoyl-CoA + Acetyl-CoA. Acetyl-CoA + Butanoyl-CoA <=> CoA + 3-Oxohexanoyl-CoA (R01177, EC 2.3.1.9). Catalysed by acetyl-CoA C-acetyltransferase: F3K33_02355, F3K33_18480.
Butanoyl-CoA => Crotonoyl-CoA. Butanoyl-CoA + FAD <=> FADH2 + Crotonoyl-CoA (R01175, EC 1.3.8.1). Catalysed by butyryl-CoA dehydrogenase: F3K33_01625, F3K33_10110.
Acetoacetyl-CoA <=> Acetyl-CoA. 2 Acetyl-CoA <=> CoA + Acetoacetyl-CoA (R00238, EC 2.3.1.9). Catalysed by acetyl-CoA C-acetyltransferase: F3K33_02355, F3K33_18480.
Hexadecanoic acid <=> Palmitoyl-CoA. ATP + Hexadecanoic acid + CoA <=> AMP + Palmitoyl-CoA + Diphosphate (R01280, EC 6.2.1.3). Catalysed by long-chain-fatty-acid---CoA ligase: F3K33_10460.
Primary alcohol <=> Aldehyde. Primary alcohol + NAD+ <=> Aldehyde + NADH + H+ (R00623, EC 1.1.1.1). Catalysed by S-(hydroxymethyl)glutathione dehydrogenase / alcohol dehydrogenase: F3K33_07795; acetaldehyde dehydrogenase / alcohol dehydrogenase: adhE (F3K33_01540).
Aldehyde <=> Fatty acid. Aldehyde + NAD+ + H2O <=> Fatty acid + NADH + H+ (R00631, EC 1.2.1.3). Catalysed by aldehyde dehydrogenase (NAD+): F3K33_03985, F3K33_09710.

Modules complete in this genome:
beta-Oxidation, acyl-CoA synthesis (M00086)
